AMP biosynthesis via de novo pathway in Cellulomonas gilvus ATCC 13127

Class: Purine metabolism. Proteins placed by automatic annotation (unreviewed entries).

Sub-pathway: AMP from IMP
Step 1 of 2: adenylosuccinate synthase (EC 6.3.4.4). Genes: purA (Celgi_2754, F8A4K4)
  IMP + L-aspartate + GTP = N(6)-(1,2-dicarboxyethyl)-AMP + GDP + phosphate + 2 H(+) [RHEA:15753]
